Purine nucleoside salvage in Oceanobacillus iheyensis HTE831

Class: Purine metabolism. Proteins placed by automatic annotation (unreviewed entries).

Member: purine-nucleoside phosphorylase (EC 2.4.2.1). Genes: pnp (Q8EQ68)
  a purine 2'-deoxy-D-ribonucleoside + phosphate = a purine nucleobase + 2-deoxy-alpha-D-ribose 1-phosphate [RHEA:36431]
